ecModel_batch_curated (Yeast-Species-GEMs, ec_Tetrapisispora_blattae_GEM): Tryptophan metabolism
Organism: Henningerozyma blattae
21 reactions and 12 genes.

reaction | equation | compartment | EC | gene rule | PMID
aldehyde dehydrogenase (acetylaldehyde, NAD) | acetaldehyde + H2O + NAD -> acetate + 2 H+ + NADH | mitochondrion | 1.2.1.5 | I2H5S2_TETBL | -
aldehyde dehydrogenase (acetylaldehyde, NADP) | acetaldehyde + H2O + NADP(+) -> acetate + 2 H+ + NADPH | mitochondrion | 1.2.1.5 | I2H5S2_TETBL | -
aldehyde dehydrogenase (indole-3-acetaldehyde, NAD) | H2O + indol-3-ylacetaldehyde + NAD -> 2 H+ + indole-3-acetate + NADH | mitochondrion | 1.2.1.5 | I2H5S2_TETBL | -
aldehyde dehydrogenase (indole-3-acetaldehyde, NADP) | H2O + indol-3-ylacetaldehyde + NADP(+) -> 2 H+ + indole-3-acetate + NADPH | mitochondrion | 1.2.1.5 | I2H5S2_TETBL | -
Aminobutyraldehyde dehydrogenase | 4-aminobutanal + H2O + NAD -> gamma-aminobutyrate + 2 H+ + NADH | mitochondrion | 1.2.1.5 | I2H5S2_TETBL | -
catalase | 2 hydrogen peroxide -> 2 H2O + oxygen | peroxisome | 1.11.1.6 | I2GUP3_TETBL | -
N-formyltyrosine oxidase | H+ + 2 N-formyl-L-tyrosine + NADPH -> N,N'-diformyldityrosine + NADP(+) | cytoplasm | 1.14.14.- | I2GV95_TETBL and I2GV94_TETBL | -
aldehyde dehydrogenase (acetaldehyde, NADP) | acetaldehyde + H2O + NADP(+) -> acetate + 2 H+ + NADPH | cytoplasm | 1.2.1.4 | I2H5S2_TETBL | -
aldehyde dehydrogenase (indole-3-acetaldehyde, NADP) | H2O + indol-3-ylacetaldehyde + NADP(+) -> 2 H+ + indole-3-acetate + NADPH | cytoplasm | 1.2.1.4 | I2H5S2_TETBL | -
phytoceramidase | cerotic acid + phytosphingosine -> ceramide-2 (C26) | endoplasmic reticulum | 1.14.14.- | I2GV95_TETBL | -
2-aminoadipate transaminase | 2-oxoadipic acid + L-glutamate -> 2-oxoglutarate + L-2-aminoadipate | cytoplasm | 2.6.1.39, 2.6.1.57, 2.6.1.7 | I2GZS2_TETBL | -
2-aminoadipate transaminase (reversible) | 2-oxoglutarate + L-2-aminoadipate -> 2-oxoadipic acid + L-glutamate | cytoplasm | 2.6.1.39, 2.6.1.57, 2.6.1.7 | I2GZS2_TETBL | -
acetyl-CoA C-acetyltransferase | 2 acetyl-CoA -> acetoacetyl-CoA + CoA | cytoplasm | 2.3.1.9 | I2GV12_TETBL | -
acetyl-CoA C-acetyltransferase (reversible) | acetoacetyl-CoA + CoA -> 2 acetyl-CoA | cytoplasm | 2.3.1.9 | I2GV12_TETBL | -
acetyl-CoA C-acetyltransferase | 2 acetyl-CoA -> acetoacetyl-CoA + CoA | mitochondrion | 2.3.1.9 | I2GV12_TETBL | -
acetyl-CoA C-acetyltransferase (reversible) | acetoacetyl-CoA + CoA -> 2 acetyl-CoA | mitochondrion | 2.3.1.9 | I2GV12_TETBL | -
glycine-cleavage complex (lipoamide) (arm) | dihydrolipoamide + NAD -> pmet_r_0505 | mitochondrion | - | (I2H426_TETBL and I2H784_TETBL and I2H308_TETBL and I2H6V4_TETBL) or (I2H7R0_TETBL and I2H308_TETBL and I2H4X9_TETBL) | -
glycine-cleavage complex (lipoamide) (No1) | 3.0899e-07 prot_I2H308 [cytoplasm] + 3.0899e-07 prot_I2H426 [cytoplasm] + 3.0899e-07 prot_I2H6V4 [cytoplasm] + 3.0899e-07 prot_I2H784 [cytoplasm] + pmet_r_0505 [mitochondrion] -> H+ [mitochondrion] + lipoamide [mitochondrion] + NADH [mitochondrion] | several | - | I2H426_TETBL and I2H784_TETBL and I2H308_TETBL and I2H6V4_TETBL | -
oxoglutarate dehydrogenase (lipoamide) (No1) | 2-oxoglutarate [mitochondrion] + H+ [mitochondrion] + lipoamide [mitochondrion] + 4.2801e-07 prot_I2H308 [cytoplasm] + 4.2801e-07 prot_I2H4X9 [cytoplasm] + 4.2801e-07 prot_I2H7R0 [cytoplasm] -> CO2 [mitochondrion] + S(8)-succinyldihydrolipoamide [mitochondrion] | several | - | I2H7R0_TETBL and I2H308_TETBL and I2H4X9_TETBL | -
oxoglutarate dehydrogenase (dihydrolipoamide S-succinyltransferase) (No1) | CoA [mitochondrion] + S(8)-succinyldihydrolipoamide [mitochondrion] + 3.0899e-07 prot_I2H308 [cytoplasm] + 3.0899e-07 prot_I2H4X9 [cytoplasm] + 3.0899e-07 prot_I2H7R0 [cytoplasm] -> dihydrolipoamide [mitochondrion] + succinyl-CoA [mitochondrion] | several | - | I2H7R0_TETBL and I2H308_TETBL and I2H4X9_TETBL | -
glycine-cleavage complex (lipoamide) (No2) | 3.0899e-07 prot_I2H308 [cytoplasm] + pmet_r_0505 [mitochondrion] + 3.0899e-07 prot_I2H4X9 [cytoplasm] + 3.0899e-07 prot_I2H7R0 [cytoplasm] -> H+ [mitochondrion] + lipoamide [mitochondrion] + NADH [mitochondrion] | several | - | I2H7R0_TETBL and I2H308_TETBL and I2H4X9_TETBL | -